L-valine degradation in Kangsaoukella pontilimi

Class: Amino-acid degradation. Proteins placed by automatic annotation (unreviewed entries).

Member: 3-hydroxyisobutyrate dehydrogenase (EC 1.1.1.31). Genes: mmsB (GQ651_07505, A0A7C9IFN7)
  3-hydroxy-2-methylpropanoate + NAD(+) = 2-methyl-3-oxopropanoate + NADH + H(+) [RHEA:17681]
